Gene list: KEGG_PRESENILIN_1
Species: Populus trichocarpa
Database: PlantGSEA
Description: presenilin 1

Genes (2):
Potri.013G067700, Potri.015G058300
